KBase model GCF_000214725.1: Lipopolysaccharide Biosynthesis / Recycling
Organism: Methanobacterium paludis
10 reactions.
The model file names no subsystems; reactions are grouped by the subsystem or pathway that their identifiers have in BiGG, VMH, KEGG or MetaCyc, so a group may be only a fragment of its pathway.

1. LPS heptose kinase I (LPS core synthesis) (rxn08708_c0)
   ATP + heptosyl-heptosyl-kdo2-lipidA => ADP + 4 H+ + phospho-heptosyl-heptosyl-kdo2-lipidA  (cytosol)

2. heptosyltransferase III (LPS core synthesis) (rxn08712_c0)
   ADP-L-glycero-D-manno-heptose + phospho-heptosyl-heptosyl-kdo2-lipidA => ADP + heptosyl-phospho-heptosyl-heptosyl-kdo2-lipidA  (cytosol)

3. LPS heptose kinase II (LPS core synthesis) (rxn08709_c0)
   ATP + heptosyl-phospho-heptosyl-heptosyl-kdo2-lipidA => ADP + H+ + phospho-heptosyl-phospho-heptosyl-heptosyl-kdo2-lipidA  (cytosol)

4. 3-deoxy-D-manno-octulosonic acid transferase III (LPS core biosynthesis) (rxn08954_c0)
   CMP-KDO + phospho-heptosyl-phospho-heptosyl-heptosyl-kdo2-lipidA => CMP + H+ + kdo-phospho-heptosyl-phospho-heptosyl-heptosyl-kdo2-lipidA  (cytosol)

5. rhamnosyltransferase I (LPS core biosynthesis) (rxn09225_c0)
   4 H+ + dTDP-rhamnose + kdo-phospho-heptosyl-phospho-heptosyl-heptosyl-kdo2-lipidA => dTDP + inner core oligosaccharide lipid A  (cytosol)

6. glucosyltransferase I (LPS core synthesis) (rxn08618_c0)
   UDP-glucose + inner core oligosaccharide lipid A => UDP + 4 H+ + glucosyl-inner core oligosaccharide lipid A  (cytosol)

7. galactosyltransferase I (LPS core synthesis) (rxn08583_c0)
   UDP-glucose + glucosyl-inner core oligosaccharide lipid A => UDP + galactosyl-glucosyl-inner core oligosaccharide lipid A  (cytosol)

8. glucosyltransferase II (LPS core synthesis) (rxn08619_c0)
   UDP-glucose + galactosyl-glucosyl-inner core oligosaccharide lipid A => UDP + glucosyl-galactosyl-glucosyl-inner core oligosaccharide lipid A  (cytosol)

9. glucosyltransferase III (LPS core synthesis) (rxn08620_c0)
   UDP-glucose + glucosyl-galactosyl-glucosyl-inner core oligosaccharide lipid A => UDP + glucosyl-glucosyl-galactosyl-glucosyl-inner core oligosaccharide lipid A  (cytosol)

10. heptosyltransferase IV (LPS core synthesis) (rxn08713_c0)
   ADP-L-glycero-D-manno-heptose + glucosyl-glucosyl-galactosyl-glucosyl-inner core oligosaccharide lipid A => ADP + core oligosaccharide lipid A  (cytosol)